EMBL GEMs Flavobacterium daejeonense DSM 17708, a genome-scale metabolic model of Flavobacterium daejeonense DSM 17708: subsystems with one or two reactions
The model file names no subsystems; reactions are grouped by the subsystem or pathway that their identifiers have in BiGG, VMH, KEGG or MetaCyc, so a group may be only a fragment of its pathway.

Ubiquinone and other terpenoid-quinone biosynthesis
- 2-Oxoglutarate + H+ + Isochorismate => 2-Succinyl-6-hydroxy-2,4-cyclohexadiene-1-carboxylate + CO2 + Pyruvate in the cytosol. 2 succinyl 6 hydroxy 2 4 cyclohexadiene 1 carboxylate synthase (EC 2.2.1.9, 2.5.1.64, 4.1.1.71), encoded by WP_026714223.1.

Urea cycle and metabolism of amino groups
- 4-Aminobutanal + H2O + Nicotinamide adenine dinucleotide phosphate => 4-Aminobutanoate + 2 H+ + Nicotinamide adenine dinucleotide phosphate - reduced in the cytosol. 4-Aminobutyraldehyde:NAD+ oxidoreductase (EC 1.2.1.3), no gene assigned.

Aminosugars metabolism
- N-Acetyl-D-glucosamine 6-phosphate <=> N-Acetyl-D-glucosamine 1-phosphate in the cytosol. Phosphoacetylglucosamine mutase (EC 5.4.2.3), no gene assigned.

Carbohydrate Metabolism
- (S)-2-Acetolactate + H+ => CO2 + R Acetoin in the cytosol. Acetolactate decarboxylase (EC 4.1.1.5), no gene assigned.

Vitamins and Cofactor Biosynthesis
- Coenzyme A + H2O => 2 H+ + Pantetheine 4'-phosphate + Adenosine 3',5'-bisphosphate in the cytosol. Acyl Carrier Protein Synthase (EC 3.6.1.-), encoded by WP_026714049.1.
- D-4'-Phosphopantothenate + CTP + L-Cysteine => N-((R)-4-Phosphopantothenoyl)-L-cysteine + CDP + H+ + Phosphate in the cytosol. Phosphopantothenate-cysteine ligase (EC 6.3.2.5), encoded by WP_026715029.1.

Nucleotides
- DAMP + DATP <=> 2 DADP in the cytosol. Adenylate kinase (d form), encoded by WP_026714666.1.
- ATP + H+ + Sulfate => Adenosine 5'-phosphosulfate + Diphosphate in the cytosol. Sulfate adenylyltransferase (EC 2.7.7.4), encoded by WP_026715052.1 and WP_026715053.1.

Coenzymes and prosthetic groups
- 5-amino-1-(5-phospho-D-ribosyl)imidazole + H2O => 4-Amino-5-hydroxymethyl-2-methylpyrimidine + Glycolaldehyde + 0.5 O2 + Phosphate in the cytosol. 4 amino 5 hydroxymethyl 2 methylpyrimidine synthetase, encoded by WP_026712600.1.

IMP Biosynthesis
- 5-amino-1-(5-phospho-D-ribosyl)imidazole + CO2 <=> 5-amino-1-(5-phospho-D-ribosyl)imidazole-4-carboxylate + H+ in the cytosol. Phosphoribosylaminoimidazole carboxylase (EC 4.1.1.21), encoded by WP_026714668.1 and WP_026714671.1.

TCA cycle
- Nicotinamide adenine dinucleotide + Dihydrolipoamide => H+ + Nicotinamide adenine dinucleotide - reduced + Lipoamide in the cytosol. Pyruvate dehydrogenase (dihydrolipoamide dehydrogenase) reversible (EC 1.8.1.4), encoded by WP_026713425.1 or WP_035141205.1.
- 2-Oxoglutarate + H+ + Lipoamide <=> CO2 + S Succinyldihydrolipoamide in the cytosol. Oxoglutarate dehydrogenase (lipoamide) (EC 1.2.4.2), encoded by WP_026712515.1.

Glycerolipid metabolism
- D-Glyceraldehyde + H+ + Nicotinamide adenine dinucleotide phosphate - reduced => Glycerol + Nicotinamide adenine dinucleotide phosphate in the cytosol. Alcohol dehydrogenase  glycerol  NADP (EC 1.1.1.72), encoded by WP_026715178.1.

Starch metabolism
- 199 H2O + Amylose (n=300 repeat units, alpha-1,4-glc) => 100 D-Glucose + 100 Maltose in the extracellular space. Amylose hydrolysis by alpha-1,4-amylase, encoded by WP_035141074.1.

Phenylalanine, tyrosine and tryptophan biosynthesis
- Chorismate + Ammonium => Anthranilate + H+ + H2O + Pyruvate in the cytosol. Anthranilate synthase 2 (EC 4.1.3.27), encoded by WP_026713844.1 and WP_026713845.1.

Starch and sucrose metabolism
- H2O + Cellobiose => 2 D-Glucose in the cytosol. Beta-glucosidase (EC 3.2.1.74), encoded by WP_026713206.1 or WP_051590685.1.

Transport, ABC system
- ATP [cytosol] + H2O [cytosol] + Choline sulfate [periplasm] => ADP [cytosol] + H+ [cytosol] + Phosphate [cytosol] + Choline sulfate [cytosol]. Choline sulfate ABC transporter, no gene assigned.

Alternate Carbon and Nitrogen source, Amines and Polyamines Metabolism
- H2O + Choline sulfate => Choline + H+ + Sulfate in the cytosol. CHOLINE-SULFATASE-RXN (EC 3.1.6.6), encoded by WP_026712721.1.

Membrane bioenergetics
- 4 H+ [cytosol] + 0.5 O2 [cytosol] + Menaquinol 7 [cytosol] => H2O [cytosol] + 4 H+ [extracellular space] + Menaquinone 7 [cytosol]. Menauinol oxidase  72 protons, no gene assigned.
- H+ + Nicotinamide adenine dinucleotide - reduced + Menaquinone 7 => Nicotinamide adenine dinucleotide + Menaquinol 7 in the cytosol. NADH dehydrogenase  Menaquinone 7  no proton, encoded by WP_026713646.1.

UTP/CTP de novo Synthesis
- (S)-Dihydroorotate + Menaquinone 6 <=> Orotate + Menaquinol 6 in the cytosol. DHORD3 (EC 1.3.3.1), encoded by WP_026713129.1.

Tetrahydrobiopterin
- H+ + Nicotinamide adenine dinucleotide - reduced + 6,7-Dihydrobiopterin => Nicotinamide adenine dinucleotide + Tetrahydrobiopterin in the cytosol. 6,7-dihydropteridine reductase (EC 1.5.1.34), encoded by WP_026713784.1.

Methane metabolism
- Formate + Nicotinamide adenine dinucleotide => CO2 + Nicotinamide adenine dinucleotide - reduced in the cytosol. Formate dehydrogenase (EC 1.2.1.2), encoded by WP_026715127.1 and WP_051590782.1.

Glycine, serine and threonine metabolism
- Glycine + H+ + Lipoylprotein => CO2 + S Aminomethyldihydrolipoylprotein in the cytosol. Glycine-cleavage complex (EC 1.4.4.2), no gene assigned.

One carbon pool by folate
- 5,6,7,8-Tetrahydrofolate + S Aminomethyldihydrolipoylprotein => 5,10-Methylenetetrahydrofolate + Ammonium + Dihydrolipolprotein in the cytosol. Glycine cleavage complex (EC 2.1.2.10), encoded by WP_026714998.1 or (WP_026712660.1 and WP_026714998.1).

Glucan Metabolism
- 3 H2O + Beta-1,3/1,4-glucan (Barley, n=4, Glc beta1->3,4 Glc) => 4 D-Glucose in the cytosol. Glucan hydrolysis by beta-1,4- and beta-1,3 glucosidase, encoded by WP_026713206.1 or WP_051590685.1.
- 5 H2O + Beta-1,3/1,4-glucan (Barley, n=6, Glc beta1->3,4 Glc) => 6 D-Glucose in the cytosol. Glucan hydrolysis by beta-1,4- and beta-1,3 glucosidase, encoded by WP_026713206.1 or WP_051590685.1.

Glycogen Metabolism
- 1124 H2O + Glycogen (n=1500 repeat units) (glc alpha 1,4/6 glc) => 750 D-Glucose + 375 Maltose in the extracellular space. Glycogen hydrolysis by samylases, encoded by WP_035141074.1.

Glutathione metabolism
- 2 Reduced glutathione + Hydrogen peroxide => Oxidized glutathione + 2 H2O in the cytosol. Glutathione peridoxase (EC 1.11.1.9), encoded by WP_026714222.1.

Terpenoid backbone biosynthesis
- Hydroxymethylglutaryl CoA => Acetoacetate + Acetyl-CoA in the cytosol. Hydroxymethylglutaryl-CoA lyase (EC 4.1.3.4), encoded by WP_026713130.1.

Fatty acid elongation
- Acetyl-CoA + 20 H+ + 7 Malonyl-CoA + 14 Nicotinamide adenine dinucleotide phosphate - reduced => 7 CO2 + 8 Coenzyme A + 6 H2O + Hexadecanoate (n-C16:0) + 14 Nicotinamide adenine dinucleotide phosphate in the cytosol. B-ketoacyl synthetase (palmitate, n-C16:0) (EC 2.3.1.85), encoded by WP_026714677.1 and WP_026714808.1.

Carbohydrates and related molecules
- 3 H2O + Alpha L Arabinan => 3 L-Arabinose in the extracellular space. Alpha N arabinofuranosidase, encoded by WP_026714523.1.

Respiratory chain
- D-Lactate + Menaquinone 6 => Pyruvate + Menaquinol 6 in the cytosol. LDH D1, encoded by WP_026713427.1.
- H+ + Nicotinamide adenine dinucleotide phosphate - reduced + Menaquinone 6 => Nicotinamide adenine dinucleotide phosphate + Menaquinol 6 in the cytosol. NADPHQR, encoded by WP_026715176.1.

Laminarine Metabolism
- H2O + Laminaribiose => 2 D-Glucose in the cytosol. Laminaribiase, encoded by WP_026713206.1 or WP_051590685.1.

Other
- H+ + Ammonia <=> Ammonium in the cytosol. Ammomnium proton dissociation, spontaneous (no gene).

Biomass and maintenance functions
- ATP + H2O => ADP + H+ + Phosphate in the cytosol. Nucleoside-triphosphatase (ATP) (EC 3.6.4.9), encoded by WP_026715066.1 or WP_026715205.1 or WP_026715515.1.
- ATP + H2O => ADP + H+ + Phosphate in the cytosol. ATP maintenance requirement (EC 3.6.1.15, 3.6.1.3, 3.6.1.5), spontaneous (no gene).

Nitrite metabolism
- Nitrate + Reduced thioredoxin => H2O + Nitrite + Oxidized thioredoxin in the cytosol. NTRARz, encoded by WP_026713430.1.

Aromatic Acid Breakdown
- Phenylacetic acid [extracellular space] <=> Phenylacetic acid [periplasm]. Phenylacetic acid transport via outer membrane porin, encoded by WP_026713021.1.

Gluconeogenesis
- H+ + Pyruvate + Lipoamide => CO2 + S-Acetyldihydrolipoamide in the cytosol. Pyruvate dehydrogenase (lipoamide) (EC 1.2.4.1), encoded by WP_035141205.1.
- Coenzyme A + S-Acetyldihydrolipoamide <=> Acetyl-CoA + Dihydrolipoamide in the cytosol. Pyruvate dehydrogenase (dihydrolipoamide) reversible (EC 2.3.1.12), no gene assigned.

Homogentisate Pathway
- O2 + L-Phenylalanine + Tetrahydrobiopterin => H2O + L-Tyrosine + 6,7-Dihydrobiopterin in the cytosol. L-Phenylalanine,tetrahydrobiopterin:oxygen oxidoreductase (4-hydroxylating) Phenylalanine, tyrosine and tryptophan biosynthesis EC:1.14.16.1, encoded by WP_026715281.1.

Respiration
- ATP + Diphosphate => ADP + Inorganic triphosphate in the cytosol. Polyphosphate kinase, encoded by WP_026713345.1 or WP_026713557.1.
- ATP + Phosphate => ADP + Diphosphate in the cytosol. Polyphosphate kinase, encoded by WP_026713345.1 or WP_026713557.1.

Redox Metabolism
- Hydrogen peroxide + Methanol => Formaldehyde + 2 H2O in the cytosol. Peroxidase (multiple substrates) (EC 1.11.1.7), encoded by WP_026714096.1.

Vitamin B6 metabolism
- O2 + Pyridoxine => Hydrogen peroxide + Pyridoxal in the cytosol. Pyridoxine oxidase (EC 1.4.3.5), encoded by WP_026713811.1.

Pyridoxine Metabolism
- 2 Hydrogen peroxide + Pyridoxamine => 2 H2O + Ammonium + 0.5 O2 + Pyridoxal in the cytosol. Pyridoxal oxidase (EC 1.4.3.5), encoded by WP_026713811.1.

Raffinose Metabolism
- H2O + Raffinose => D-Fructose + Melibiose in the cytosol. Raffinose hydrolyzing enzyme (EC 3.2.1.26), encoded by WP_026713172.1 or WP_026714292.1 or WP_051590761.1.

Alternate Carbon source
- H2O + Raffinose => D-Fructose + Melibiose in the periplasm. Raffinose hydrolase (EC 3.2.1.26), encoded by WP_026713172.1.

Fructose and mannose metabolism
- H+ [extracellular space] + L-Rhamnose [extracellular space] => H+ [cytosol] + L-Rhamnose [cytosol]. L-rhamnose transport via proton symport, encoded by WP_026714880.1.
- Nicotinamide adenine dinucleotide + D-Sorbitol => D-Fructose + H+ + Nicotinamide adenine dinucleotide - reduced in the cytosol. D sorbitol dehydrogenase  D fructose producing (EC 1.1.1.15), no gene assigned.

Secondary transporters
- H+ [extracellular space] + D-Sorbitol [extracellular space] => H+ [cytosol] + D-Sorbitol [cytosol]. D sorbitol transport in via proton symport, encoded by WP_026713032.1.

Glycogen and sucrose metabolism
- D-Fructose 6-phosphate + UDPglucose => H+ + Sucrose 6-phosphate + UDP in the cytosol. Sucrose phosphate synthase (EC 2.4.1.14), encoded by WP_026713494.1.

Glyoxylate and dicarboxylate metabolism
- Glyoxylate + L-Serine <=> Glycine + Hydroxypyruvate in the cytosol. Serine-glyoxilate aminotransferase (EC 2.6.1.45), no gene assigned.

Lipopolysaccharide biosynthesis
- DTDP-L-rhamnose + Nicotinamide adenine dinucleotide phosphate <=> DTDP-4-dehydro-6-deoxy-L-mannose + H+ + Nicotinamide adenine dinucleotide phosphate - reduced in the cytosol. DTDP-4-dehydrorhamnose reductase (EC 1.1.1.133), no gene assigned.

Cofactor and Prosthetic Group Metabolism
- Hydrogen peroxide + Reduced thioredoxin => 2 H2O + Oxidized thioredoxin in the cytosol. Hydrogen peroxide reductase (thioredoxin) (EC 1.11.1.16), encoded by (WP_026712447.1 and WP_026714073.1) or (WP_026712617.1 and WP_026714073.1).

Glycine, serine, alanine, and threonine metabolism
- L-Allo-threonine => Acetaldehyde + Glycine in the cytosol. L-allo-Threonine Aldolase (EC 4.1.2.5), encoded by WP_026715099.1.
- L-Threonine => Acetaldehyde + Glycine in the cytosol. Threonine aldolase (EC 4.1.2.5), encoded by WP_026715099.1.

Aminosugar metabolism
- H2O + UDP-N-acetyl-D-glucosamine => N-Acetyl-D-mannosamine + H+ + UDP in the cytosol. UDP-N-acetyl-D-glucosamine 2-epimerase (Hydrolysis) (EC 5.1.3.7), encoded by WP_026714575.1.

UREA CYCLE
- 2 H+ + H2O + Urea => CO2 + 2 Ammonium in the cytosol. Urease (EC 3.5.1.5), no gene assigned.